Coronavirus disease - COVID-19 - Leptonychotes weddellii (Weddell seal)
KEGG pathway lww05171
Organism: Leptonychotes weddellii (Weddell seal) (Eukaryotes > Animals > Mammals > Carnivora)
Derived from the reference map by orthology, which does not show that the pathway is active here.
Class: Human Diseases > Infectious disease: viral

Coronavirus disease of 2019 (COVID-19) is a highly contagious respiratory infection that is caused by the severe acute respiratory syndrome coronavirus 2 (SARS-CoV-2). SARS-CoV-2 infects alveolar epithelial cells [mainly alveolar epithelial type 2 (AEC2) cells] through the angiotensin-converting enzyme 2 (ACE2) receptor. Upon the occupancy of ACE2 by SARS-CoV-2, the increased serum level of free Angiotensin II (Ang II) due to a reduction of ACE2-mediated degradation promotes activation of the NF-kappa B pathway via Ang II type 1 receptor (AT1R), followed by  interleukin-6 (IL-6) production. SARS-CoV-2 also activates the innate immune system; macrophage stimulation triggers the overproduction of pro-inflammatory cytokines, including IL-6, and the "cytokine storm", which results in systemic inflammatory response syndrome and multiple organ failure. The combined effects of complement activation, dysregulated neutrophilia, endothelial injury, and hypercoagulability appear to be intertwined to drive the severe features of COVID-19.

[Interactions and regulation (reference wiring, genes placed by orthology)]
- Angiotensin II activates AGTR1.
- ACE2 has lost its interaction with Angiotensin (1-7).
- Angiotensin (1-7) has lost its interaction with MAS1.
- CYBB activates Superoxide/Hydrogen peroxide.
- Superoxide/Hydrogen peroxide activates NFKB1/RELA.
- NFKB1/RELA induces expression of TNF, IL6, IL1B, IL12A/IL12B, 102733397 [MMP3]/102734593 [MMP3], MMP1 and CXCL8.
- TNF activates TNFRSF1A.
- TNFRSF1A indirectly activates NFKBIA/NFKBIB.
- ADAM17 activates TNF, HBEGF and IL6R.
- RNA has lost its interaction with the complex of RPS2 group (RPS2, RNF225, RPS7, RPS8, RPS9, RPS10, RPS13, RPS14, RPS15, RPS16, RPS17, RPS18, RPS19, RPS20, RPS23, RPS24, RPS28, RPS29, FAU, RPSA, 102748968 [RP-S3Ae], 102729427 [RP-S6e], 102746445 [RP-S7e], 102733298 [RP-S11e], 115937533 [RP-S11e], 102744677 [RP-S12e], 102729744 [RP-S15Ae], 102729825 [RP-S15Ae], 102738927 [RP-S19e], 102729980 [RP-S20e], 102727903 [RP-S23e], 102732523 [RP-S27e], 102739533 [RP-S27e], 115942507 [RP-S27e], 102728200 [RP-S27Ae], 102746286 [RP-S27Ae], 102746862 [RP-S27Ae], 102747337 [RP-S27Ae]) + RPL3L group (RPL3L, RPL3, RPL4, RPL5, RPL6, RPL7, RPL8, RPL10A, RPL11, RPL12, RPL13, RPL13A, RPL14, RPL15, RPL18, RPL18A, RPL19, RPL21, RPL22L1, RPL22, RPL23, RPL23A, RSL24D1, RPL24, RPL26, RPL26L1, RPL27, RPL28, RPL29, RPL31, RPL34, RPL35, RPL35A, RPL36, RPL37, RPL38, UBA52, RPLP0, RPLP2, 102742788 [RP-L7e], 102736699 [RP-L7Ae], 115941479 [RP-L7Ae], 102725869 [RP-L12e], 102739702 [RP-L17e], 102750622 [RP-L18e], 102737942 [RP-L26e], 102734722 [RP-L27e], 102748728 [RP-L30e], 102744738 [RP-L31e], 102726231 [RP-L32e], 102748939 [RP-L32e], 115943690 [RP-L34e], 102736923 [RP-L35Ae], 102749039 [RP-L37e], 102725886 [RP-L37Ae], 102731526 [RP-L37Ae], 102740429 [RP-L37Ae], 102735021 [RP-L38e], 102734441 [RP-L39e], 115944167 [RP-L39e], 102731169 [RP-L40e], 102744067 [RP-L40e], 102750242 [RP-L40e], 102737211 [RP-LP1]).
- IL6 activates IL6R.
- IL6R activates 102733408 [IL6ST].
- 102733408 [IL6ST] activates JAK1.
- JAK1 activates STAT3.
- STAT3 activates NFKB1/RELA.
- IL6 activates the complex of IL6R + 102733408 [IL6ST].
- The complex of IL6R + 102733408 [IL6ST] activates JAK1.
- SYK activates PIK3CB group (PIK3CB, PIK3CD, PIK3CA, PIK3R2, PIK3R3, PIK3R1) and PLCG1.
- PLCG1 activates Diacylglycerol.
- Diacylglycerol activates PRKCB/PRKCG.
- TLR2/TLR4 activates MYD88.
- MYD88 activates IRAK4/102726302 [IRAK1].
- IRAK4/102726302 [IRAK1] activates TRAF6.
- TRAF6 activates the complex of MAP3K7 + TAB2.
- TLR7/TLR8 activates IRAK4/102726302 [IRAK1].
- MAP3K7 indirectly activates MAPK10/MAPK8.
- MAP3K7 activates CHUK/IKBKB/IKBKG by phosphorylation.
- MAPK10/MAPK8 activates JUN/FOS by phosphorylation.
- CHUK/IKBKB/IKBKG phosphorylates NFKBIB/NFKBIA.
- NFKB1/RELA induces expression of NLRP3.
- ISG15 binds IFIH1.
- IFIH1 activates MAVS.
- RIGI activates MAVS.
- The complex of IKBKE + TBK1 activates IRF3 by phosphorylation.
- IRF3 induces expression of 102727550 [IFNA] group (102727550 [IFNA], 102747471 [IFNA], 102747757 [IFNA], 102748540 [IFNA], 102749740 [IFNA], 102750324 [IFNA]) and IFNB1.
- ISG15 binds IRF3.
- CGAS activates Cyclic GMP-AMP.
- Cyclic GMP-AMP activates STING1.
- STING1 binds TBK1.
- TBK1 activates IRF3.
- IFNAR1/102750819 [IFNAR2] binds JAK1/TYK2.
- JAK1/TYK2 activates STAT1 and STAT2 by phosphorylation.
- STAT2 binds IRF9.
- IRF9 induces expression of ADAR, OAS2/OAS1/OAS3, MX1 group (MX1, MX2, 102729981 [MX], 102734798 [MX]) and EIF2AK2.
- STAT1 binds IRF9.
- C1QA group (C1QA, C1QB, C1QC, C1R, C1S) activates C2 and 102747090 [C4].
- CFB activates C3.
- C3 activates C3AR1.
- C5 activates C5 group (C5, C6, C7, C8A, C8B, C8G, C9) and C5AR1.
- C5AR1 indirectly activates SELP and VWF.
- C6 group (C6, C7, C8A, C8B, C8G, C9) activates C5 group.
- MBL2 activates MASP1/MASP2.
- MASP1/MASP2 activates MASP1 and F2.
- MASP1 activates CFD.
- CFD activates C3.
- F2 activates F13A1/F13B.

[Genes]
- PIK3CB (102738988): phosphatidylinositol 4,5-bisphosphate 3-kinase catalytic subunit beta isoform isoform X1 [K00922; EC 2.7.1.153]
- PIK3CD (102743753): phosphatidylinositol 4,5-bisphosphate 3-kinase catalytic subunit delta isoform isoform X4 [K00922; EC 2.7.1.153]
- PIK3CA (102749194): phosphatidylinositol 4,5-bisphosphate 3-kinase catalytic subunit alpha isoform [K00922; EC 2.7.1.153]
- PLCG1 (102727444): 1-phosphatidylinositol 4,5-bisphosphate phosphodiesterase gamma-1 [K01116; EC 3.1.4.11]
- 102733198: angiotensin-converting enzyme isoform X1 [K01283; EC 3.4.15.1]
- 102734684: angiotensin-converting enzyme-like protein Ace3 [K01283; EC 3.4.15.1]
- F2 (102736552): prothrombin-like [K01313; EC 3.4.21.5]
- F2 (102746346): prothrombin [K01313; EC 3.4.21.5]
- C1R (102737696): complement C1r subcomponent isoform X2 [K01330; EC 3.4.21.41]
- C1S (102736987): complement C1s subcomponent [K01331; EC 3.4.21.42]
- C2 (102735390): complement C2 isoform X1 [K01332; EC 3.4.21.43]
- CFD (102729662): complement factor D [K01334; EC 3.4.21.46]
- CFB (102736578): complement factor B [K01335; EC 3.4.21.47]
- MMP1 (102733100): interstitial collagenase [K01388; EC 3.4.24.7]
- 102733397: stromelysin-1 [K01394; EC 3.4.24.17]
- 102734593: stromelysin-1-like [K01394; EC 3.4.24.17]
- NFKB1 (102732435): nuclear factor NF-kappa-B p105 subunit-like [K02580]
- NFKBIB (102732489): NF-kappa-B inhibitor beta [K02581]
- PIK3R2 (102726443): phosphatidylinositol 3-kinase regulatory subunit beta [K02649]
- PIK3R3 (102728383): phosphoinositide-3-kinase regulatory subunit alpha/beta/delta [K02649]
- PIK3R1 (102751021): phosphatidylinositol 3-kinase regulatory subunit alpha isoform X1 [K02649]
- RPL10A (102726798): 60S ribosomal protein L10a [K02865]
- RPL11 (102747286): large subunit ribosomal protein L11e [K02868]
- RPL12 (102725614): large subunit ribosomal protein L12e [K02870]
- 102725869: large subunit ribosomal protein L12e [K02870]
- RPL13A (102730102): large subunit ribosomal protein L13Ae [K02872]
- RPL13 (102735069): large subunit ribosomal protein L13e [K02873]
- RPL14 (102732486): large subunit ribosomal protein L14e [K02875]
- RPL15 (102735894): large subunit ribosomal protein L15e [K02877]
- 102739702: large subunit ribosomal protein L17e [K02880]
- RPL18A (102726375): large subunit ribosomal protein L18Ae [K02882]
- RPL18 (102743433): large subunit ribosomal protein L18e [K02883]
- 102750622: large subunit ribosomal protein L18e [K02883]
- RPL19 (102737216): large subunit ribosomal protein L19e [K02885]
- RPL21 (102750853): large subunit ribosomal protein L21e [K02889]
- RPL22L1 (102725973): large subunit ribosomal protein L22e [K02891]
- RPL22 (102740431): large subunit ribosomal protein L22e [K02891]
- RPL23A (102747744): large subunit ribosomal protein L23Ae [K02893]
- RPL23 (102735411): large subunit ribosomal protein L23e [K02894]
- RSL24D1 (102734762): large subunit ribosomal protein L24e [K02896]
- RPL24 (102748018): large subunit ribosomal protein L24e [K02896]
- RPL26 (102732290): large subunit ribosomal protein L26e [K02898]
- 102737942: large subunit ribosomal protein L26e [K02898]
- RPL26L1 (102740398): large subunit ribosomal protein L26e [K02898]
- 102734722: large subunit ribosomal protein L27e [K02901]
- RPL27 (102738168): large subunit ribosomal protein L27e [K02901]
- RPL28 (102739054): large subunit ribosomal protein L28e [K02903]
- RPL29 (102727389): large subunit ribosomal protein L29e [K02905]
- 102748728: LOW QUALITY PROTEIN: 60S ribosomal protein L30-like [K02908]
- RPL31 (102738883): large subunit ribosomal protein L31e [K02910]
- 102744738: large subunit ribosomal protein L31e [K02910]
- 102726231: 60S ribosomal protein L32 [K02912]
- 102748939: 60S ribosomal protein L32-like [K02912]
- RPL34 (102738921): large subunit ribosomal protein L34e [K02915]
- 115943690: large subunit ribosomal protein L34e [K02915]
- 102736923: large subunit ribosomal protein L35Ae [K02917]
- RPL35A (102748464): large subunit ribosomal protein L35Ae [K02917]
- RPL35 (102747215): large subunit ribosomal protein L35e [K02918]
- RPL36 (102735050): large subunit ribosomal protein L36e [K02920]
- 102725886: putative 60S ribosomal protein L37a [K02921]
- 102731526: putative 60S ribosomal protein L37a [K02921]
- 102740429: putative 60S ribosomal protein L37a [K02921]
- RPL37 (102730444): large subunit ribosomal protein L37e [K02922]
- 102749039: large subunit ribosomal protein L37e [K02922]
- 102735021: large subunit ribosomal protein L38e [K02923]
- RPL38 (102743470): large subunit ribosomal protein L38e [K02923]
- 102734441: 60S ribosomal protein L39-like [K02924]
- 115944167: 60S ribosomal protein L39-like [K02924]
- RPL3L (102736763): large subunit ribosomal protein L3e [K02925]
- RPL3 (102750289): large subunit ribosomal protein L3e [K02925]
- UBA52 (102727149): ubiquitin-60S ribosomal protein L40 [K02927]
- 102731169: ubiquitin-like [K02927]
- 102744067: ubiquitin-60S ribosomal protein L40-like [K02927]
- 102750242: ubiquitin-like [K02927]
- RPL4 (102749538): large subunit ribosomal protein L4e [K02930]
- RPL5 (102741742): large subunit ribosomal protein L5e [K02932]
- RPL6 (102743495): large subunit ribosomal protein L6e [K02934]
- 102736699: 60S ribosomal protein L7a [K02936]
- 115941479: 60S ribosomal protein L7a [K02936]
- RPL7 (102732284): large subunit ribosomal protein L7e [K02937]
- 102742788: large subunit ribosomal protein L7e [K02937]
- RPL8 (102748100): large subunit ribosomal protein L8e [K02938]
- RPLP0 (102750850): large subunit ribosomal protein LP0 [K02941]
- 102737211: 60S acidic ribosomal protein P1-like isoform X1 [K02942]
- RPLP2 (102727116): large subunit ribosomal protein LP2 [K02943]
- RPS10 (102730589): small subunit ribosomal protein S10e [K02947]
- 102733298: 40S ribosomal protein S11-like [K02949]
- 115937533: 40S ribosomal protein S11-like [K02949]
- 102744677: small subunit ribosomal protein S12e [K02951]
- RPS13 (102748582): small subunit ribosomal protein S13e [K02953]
- RPS14 (102749079): small subunit ribosomal protein S14e [K02955]
- 102729744: 40S ribosomal protein S15a [K02957]
- 102729825: 40S ribosomal protein S15a-like [K02957]
- RPS15 (102733221): small subunit ribosomal protein S15e [K02958]
- RPS16 (102739623): small subunit ribosomal protein S16e [K02960]
- RPS17 (102735102): small subunit ribosomal protein S17e [K02962]
- RPS18 (102728438): small subunit ribosomal protein S18e [K02964]
- 102738927: small subunit ribosomal protein S19e [K02966]
- RPS19 (102741465): small subunit ribosomal protein S19e [K02966]
- 102729980: 40S ribosomal protein S20 [K02969]
- RPS20 (115943026): 40S ribosomal protein S20 [K02969]
- 102727903: small subunit ribosomal protein S23e [K02973]
- RPS23 (102741885): small subunit ribosomal protein S23e [K02973]
- RPS24 (102739012): 40S ribosomal protein S24 isoform X1 [K02974]
- 102728200: ubiquitin-40S ribosomal protein S27a-like [K02977]
- 102746286: ubiquitin-40S ribosomal protein S27a isoform X1 [K02977]
- 102746862: ubiquitin-40S ribosomal protein S27a [K02977]
- 102747337: ubiquitin-40S ribosomal protein S27a-like [K02977]
- 102732523: 40S ribosomal protein S27-like [K02978]
- 102739533: 40S ribosomal protein S27-like [K02978]
- 115942507: LOW QUALITY PROTEIN: 40S ribosomal protein S27-like [K02978]
- RPS28 (115941127): small subunit ribosomal protein S28e [K02979]
- RPS29 (102747441): small subunit ribosomal protein S29e [K02980]
- RPS2 (102731584): small subunit ribosomal protein S2e [K02981]
- FAU (102741988): small subunit ribosomal protein S30e [K02983]
- 102748968: small subunit ribosomal protein S3Ae [K02984]
- RNF225 (102736523): small subunit ribosomal protein S5e [K02989]
- 102729427: 40S ribosomal protein S6 [K02991]
- 102746445: small subunit ribosomal protein S7e [K02993]
- RPS7 (102749320): small subunit ribosomal protein S7e [K02993]
- RPS8 (102743772): small subunit ribosomal protein S8e [K02995]
- RPS9 (102746000): small subunit ribosomal protein S9e [K02997]
- RPSA (102742778): 40S ribosomal protein SA [K02998]
- TNF (102743506): tumor necrosis factor [K03156]
- TNFRSF1A (102739000): tumor necrosis factor receptor superfamily member 1A [K03158]
- TRAF6 (102728739): TNF receptor-associated factor 6 [K03175; EC 2.3.2.27]
- VWF (102727918): von Willebrand factor [K03900]
- FGA (102739635): fibrinogen alpha chain isoform X1 [K03903]
- FGB (102739135): fibrinogen beta chain isoform X1 [K03904]
- FGG (102739926): fibrinogen gamma chain isoform X1 [K03905]
- F13B (102745451): coagulation factor XIII B polypeptide [K03906]
- F13A1 (102740415): coagulation factor XIII A chain [K03917; EC 2.3.2.13]
- C1QA (102731788): complement C1q subcomponent subunit A [K03986]
- C1QB (102732686): complement C1q subcomponent subunit B [K03987]
- C1QC (102732382): complement C1q subcomponent subunit C [K03988]
- 102747090: complement C4-B [K03989]
- C3 (102735244): complement C3 [K03990]
- MBL2 (102747906): mannose-binding lectin [K03991]
- MASP1 (102742998): mannan-binding lectin serine protease 1 isoform X1 [K03992; EC 3.4.21.-]
- MASP2 (102744838): LOW QUALITY PROTEIN: mannan-binding lectin serine protease 2 [K03993; EC 3.4.21.104]
- C5 (102729346): complement C5 [K03994]
- C6 (102749704): complement component 6 [K03995]
- C7 (102750291): complement component 7 [K03996]
- C8A (102748975): complement component 8 subunit alpha [K03997]
- C8B (102750453): complement component 8 subunit beta [K03998]
- C8G (102736134): complement component 8 subunit gamma [K03999]
- C9 (102734358): complement component 9 [K04000]
- C3AR1 (102744140): C3a anaphylatoxin chemotactic receptor [K04009]
- C5AR1 (102750538): C5a anaphylatoxin chemotactic receptor 1 [K04010]
- AGTR1 (102733129): type-1 angiotensin II receptor [K04166]
- MAS1 (102741970): proto-oncogene Mas [K04303]
- MAPK1 (102727849): mitogen-activated protein kinase 1 [K04371; EC 2.7.11.24]
- MAPK3 (102730012): mitogen-activated protein kinase 3 [K04371; EC 2.7.11.24]
- FOS (102727855): proto-oncogene protein c-fos [K04379]
- TAB2 (102732150): TGF-beta-activated kinase 1 and MAP3K7-binding protein 2 [K04404]
- MAP3K7 (102741918): mitogen-activated protein kinase kinase kinase 7 [K04427; EC 2.7.11.25]
- MAPK10 (102733548): mitogen-activated protein kinase 10 isoform X1 [K04440; EC 2.7.11.24]
- MAPK8 (102739504): mitogen-activated protein kinase 8 isoform X1 [K04440; EC 2.7.11.24]
- MAPK12 (102725695): mitogen-activated protein kinase 12 [K04441; EC 2.7.11.24]
- MAPK11 (102738377): mitogen-activated protein kinase 11 [K04441; EC 2.7.11.24]
- MAPK14 (102746987): mitogen-activated protein kinase 14 isoform X1 [K04441; EC 2.7.11.24]
- MAPK13 (115942902): mitogen-activated protein kinase 13 [K04441; EC 2.7.11.24]
- JUN (102727222): transcription factor AP-1 [K04448]
- CHUK (102728853): inhibitor of nuclear factor kappa-B kinase subunit alpha isoform X1 [K04467; EC 2.7.11.10]
- IL1B (102739919): interleukin-1 beta [K04519]
- STAT3 (102748936): signal transducer and activator of transcription 3 [K04692]
- IRF9 (102750742): interferon regulatory factor 9 isoform X1 [K04693]
- MYD88 (102737954): myeloid differentiation primary response protein MyD88 isoform X1 [K04729]
- 102726302: interleukin-1 receptor-associated kinase 1 [K04730; EC 2.7.11.1]
- IRAK4 (102741856): interleukin-1 receptor-associated kinase 4 isoform X1 [K04733; EC 2.7.11.1]
- NFKBIA (102725682): NF-kappa-B inhibitor alpha [K04734]
- RELA (102739707): transcription factor p65 [K04735]
- IL6R (102746903): interleukin-6 receptor subunit alpha [K05055]
- 102733408: interleukin-6 receptor subunit beta [K05060]
- IFNAR1 (102734634): interferon alpha/beta receptor 1 [K05130]
- 102750819: interferon alpha/beta receptor 2-like [K05131]
- TLR3 (102725831): toll-like receptor 3 isoform X1 [K05401]
- TLR7 (102744012): toll-like receptor 7 [K05404]
- IL6 (102745902): interleukin-6 isoform X1 [K05405]
- IL12A (102738603): interleukin-12 subunit alpha [K05406]
- TBK1 (102749350): serine/threonine-protein kinase TBK1 [K05410; EC 2.7.11.10]
- IRF3 (102732139): interferon regulatory factor 3 isoform X1 [K05411]
- 102727550: interferon alpha-1/2-like [K05414]
- 102747471: interferon alpha-1/2-like [K05414]
- 102747757: interferon alpha-1/2-like [K05414]
- 102748540: LOW QUALITY PROTEIN: interferon alpha-14 [K05414]
- 102749740: LOW QUALITY PROTEIN: interferon alpha-2-like [K05414]
- 102750324: interferon alpha-2-like [K05414]
- IFNB1 (102748842): interferon beta [K05415]
- CSF3 (102744913): granulocyte colony-stimulating factor [K05423]
- IL12B (102740807): interleukin-12 subunit beta [K05425]
- CSF2 (102726081): granulocyte-macrophage colony-stimulating factor [K05427]
- IL2 (102742200): interleukin-2 [K05429]
- SYK (102734956): tyrosine-protein kinase SYK isoform X1 [K05855; EC 2.7.10.2]
- ADAM17 (102738586): disintegrin and metalloproteinase domain-containing protein 17 isoform X1 [K06059; EC 3.4.24.86]
- SELP (102730466): P-selectin isoform X1 [K06496]
- NRP1 (102730108): neuropilin-1-like [K06724]
- 102747391: neuropilin-1 [K06724]
- IKBKB (102750184): inhibitor of nuclear factor kappa-B kinase subunit beta isoform X2 [K07209; EC 2.7.11.10]
- IKBKG (102742694): NF-kappa-B essential modulator [K07210]
- IKBKE (102748381): inhibitor of nuclear factor kappa-B kinase subunit epsilon [K07211; EC 2.7.11.10]
- HBEGF (102728810): proheparin-binding EGF-like growth factor isoform X2 [K08523]
- TMPRSS2 (102731356): transmembrane protease serine 2-like [K09633; EC 3.4.21.122]
- ACE2 (102726269): angiotensin-converting enzyme 2-like [K09708; EC 3.4.17.23]
- CXCL8 (102737756): interleukin-8 [K10030]
- TLR2 (102737828): LOW QUALITY PROTEIN: toll-like receptor 2 [K10159]
- TLR4 (102749618): toll-like receptor 4 [K10160]
- TLR8 (102744939): toll-like receptor 8 [K10170]
- JAK1 (102736730): tyrosine-protein kinase JAK1 [K11217; EC 2.7.10.2]
- TYK2 (102749508): non-receptor tyrosine-protein kinase TYK2 [K11219; EC 2.7.10.2]
- STAT1 (102731818): signal transducer and activator of transcription 1-alpha/beta [K11220]
- STAT2 (102739614): signal transducer and activator of transcription 2 isoform X1 [K11221]
- ISG15 (102728615): ubiquitin-like protein ISG15 [K12159]
- RIGI (102746318): probable ATP-dependent RNA helicase DDX58 [K12646; EC 5.6.2.6]
- IFIH1 (102744424): interferon-induced helicase C domain-containing protein 1 [K12647; EC 5.6.2.6]
- MAVS (102727031): LOW QUALITY PROTEIN: mitochondrial antiviral-signaling protein [K12648]
- STING1 (102733154): stimulator of interferon genes protein isoform X1 [K12654]
- CXCL10 (102740919): C-X-C motif chemokine 10 [K12671]
- NLRP3 (102725620): NACHT, LRR and PYD domains-containing protein 3 isoform X1 [K12800]
- ADAR (102742882): double-stranded RNA-specific adenosine deaminase isoform X2 [K12968; EC 3.5.4.37]
- OAS2 (102731487): LOW QUALITY PROTEIN: 2'-5'-oligoadenylate synthase 2 [K14216; EC 2.7.7.84]
- OAS1 (102731794): 2'-5'-oligoadenylate synthase 1 [K14216; EC 2.7.7.84]
- OAS3 (102733293): LOW QUALITY PROTEIN: 2'-5'-oligoadenylate synthase 3 [K14216; EC 2.7.7.84]
- 102729981: interferon-induced GTP-binding protein Mx2-like [K14754]
- MX1 (102730286): interferon-induced GTP-binding protein Mx1-like [K14754]
- 102734798: interferon-induced GTP-binding protein Mx1 [K14754]
- MX2 (102735693): interferon-induced GTP-binding protein Mx2 [K14754]
- EIF2AK2 (102731171): interferon-induced, double-stranded RNA-activated protein kinase isoform X1 [K16195; EC 2.7.11.1]
- CGAS (102733539): cyclic GMP-AMP synthase isoform X1 [K17834; EC 2.7.7.86]
- PRKCB (102732903): protein kinase C beta type [K19662; EC 2.7.11.13]
- PRKCG (102741890): protein kinase C gamma type [K19663; EC 2.7.11.13]
- CYBB (102730373): cytochrome b-245 heavy chain [K21421; EC 1.-.-.-]
